Organism: Mariniradius saccharolyticus AK6. Proteins placed by automatic annotation (unreviewed entries).

Sub-pathway: malonyl-CoA from acetyl-CoA
Step 1 of 1: biotin carboxylase (EC 6.3.4.14). Genes: C943_00183 (M7XDA0)
  N(6)-biotinyl-L-lysyl-[protein] + hydrogencarbonate + ATP = N(6)-carboxybiotinyl-L-lysyl-[protein] + ADP + phosphate + H(+) [RHEA:13501]
Step 1 of 1: acetyl-CoA carboxytransferase (EC 2.1.3.15). Genes: accA (C943_01714, M7XAQ8), accD (C943_03508, M7XHH5)
  N(6)-carboxybiotinyl-L-lysyl-[protein] + acetyl-CoA = N(6)-biotinyl-L-lysyl-[protein] + malonyl-CoA [RHEA:54728]

Pathway: malonyl-CoA biosynthesis (lipid metabolism) in Mariniradius saccharolyticus AK6.
